Organism: Alloprevotella rava F0323. Proteins placed by automatic annotation (unreviewed entries).

Sub-pathway: phenylpyruvate from prephenate
Step 1 of 1: prephenate dehydratase (EC 4.2.1.51). Genes: HMPREF9332_00961 (G5GBL0)
  prephenate + H(+) = 3-phenylpyruvate + CO2 + H2O [RHEA:21648]

Pathway: L-phenylalanine biosynthesis (amino-acid biosynthesis) in Alloprevotella rava F0323.
